S-adenosyl-L-methionine biosynthesis in Methanosarcina spelaei

Class: Amino-acid biosynthesis. Proteins placed by automatic annotation (unreviewed entries).

Sub-pathway: S-adenosyl-L-methionine from L-methionine
Step 1 of 1: methionine adenosyltransferase (EC 2.5.1.6). Genes: mat (ASJ81_16840, A0A2A2HWN1)
  L-methionine + ATP + H2O = S-adenosyl-L-methionine + phosphate + diphosphate [RHEA:21080]

Not placed at a step:
Member: S-adenosylhomocysteine deaminase (EC 3.5.4.28); adenosine deaminase (EC 3.5.4.4); 5'-deoxyadenosine deaminase (EC 3.5.4.41); S-methyl-5'-thioadenosine deaminase (EC 3.5.4.31). Genes: dadD (ASJ81_19650, A0A2A2HU42)
  S-adenosyl-L-homocysteine + H2O + H(+) = S-inosyl-L-homocysteine + NH4(+) [RHEA:20716]
  adenosine + H2O + H(+) = inosine + NH4(+) [RHEA:24408]
  5'-deoxyadenosine + H2O + H(+) = 5'-deoxyinosine + NH4(+) [RHEA:42892]
  S-methyl-5'-thioadenosine + H2O + H(+) = S-methyl-5'-thioinosine + NH4(+) [RHEA:25025]
Member: S-inosyl-L-homocysteine hydrolase (EC 3.13.1.9). Genes: ASJ81_19645 (A0A2A2HU18)
  S-inosyl-L-homocysteine + H2O = L-homocysteine + inosine [RHEA:59828]
